Organism: Solanum tuberosum
Source: MapMan bin assignment (Mercator4 v7, UniTato)

3 (2):
Soltu.DM.05G025430, Soltu.DM.06G008300

Component *(SNRNP27) (1):
Soltu.DM.07G006780

Component *(SNU23) (1):
Soltu.DM.01G040090

Component *(USP39) (1):
Soltu.DM.02G011260

Assembly chaperone *(TSSC4) (2):
Soltu.DM.02G027220 Soltu.DM.04G015340

MapMan bin: RNA processing > spliceosome-mediated pre-mRNA splicing > U2-type major spliceosome > U4-U6-U5 tri-snRNP complex
Identifier: 15.1.1.5
Parent bin: RNA processing > spliceosome-mediated pre-mRNA splicing > U2-type major spliceosome
Child terms with annotated genes: 15 > 1 > 1 > 5 > 3 (2); RNA processing > spliceosome-mediated pre-mRNA splicing > U2-type major spliceosome > U4-U6-U5 tri-snRNP complex > component *(SNRNP27) (1); RNA processing > spliceosome-mediated pre-mRNA splicing > U2-type major spliceosome > U4-U6-U5 tri-snRNP complex > component *(SNU23) (1); RNA processing > spliceosome-mediated pre-mRNA splicing > U2-type major spliceosome > U4-U6-U5 tri-snRNP complex > component *(USP39) (1); RNA processing > spliceosome-mediated pre-mRNA splicing > U2-type major spliceosome > U4-U6-U5 tri-snRNP complex > assembly chaperone *(TSSC4) (2)
